One subsystem of EMBL GEMs Marinobacter zhejiangensis CGMCC 1 7061, a genome-scale metabolic model of Marinobacter zhejiangensis CGMCC 1 7061: 16 reactions and 7 genes.
The model file names no subsystems; reactions are grouped by the subsystem or pathway that their identifiers have in BiGG, VMH, KEGG or MetaCyc, so a group may be only a fragment of its pathway.

1. Lysine oxygenase, EC 1.13.12.2
   L-Lysine + O2 → CO2 + H+ + H2O + 5-Aminopentanamide  (cytosol)

2. APENTAMAH, EC 3.5.1.30
   H2O + 5-Aminopentanamide → 5-Aminopentanoate + Ammonia  (cytosol)
   Genes: WP_092024094.1

3. 5-aminopentanoate:2-oxoglutarate aminotransferase, EC 2.6.1.48
   2-Oxoglutarate + 5-Aminopentanoate ⇌ L-Glutamate + 5-Oxopentanoate  (cytosol)

4. 2 aminoadipate transaminase, EC 2.6.1.39
   L-Glutamate + 2 Oxoadipate ⇌ 2-Oxoglutarate + L 2 Aminoadipate  (cytosol)

5. D Lysine2 oxoglutarate aminotransferase
   2-Oxoglutarate + D-Lysine ⇌ D-Glutamate + 6-Amino-2-oxohexanoate  (cytosol)

6. PPD2CSPp spontaneous cyclization reaction
   6-Amino-2-oxohexanoate ⇌ H2O + Delta1-Piperideine-2-carboxylate  (cytosol)

7. L PipecolateNADP 2 oxidoreductase, EC 1.5.1.21
   H+ + Nicotinamide adenine dinucleotide phosphate - reduced + Delta1-Piperideine-2-carboxylate → Nicotinamide adenine dinucleotide phosphate + L-Pipecolate  (cytosol)

8. L Pipecolateoxygen 1 6 oxidoreductase, EC 1.5.3.7
   O2 + L-Pipecolate → H+ + Hydrogen peroxide + 2,3,4,5-Tetrahydropyridine-2-carboxylate  (cytosol)

9. AAPSAS, EC 1.2.1.31, 1.4.1.18
   H+ + H2O + 2,3,4,5-Tetrahydropyridine-2-carboxylate ⇌ L 2 Aminoadipate 6 semialdehyde  (cytosol)

10. L-aminoadipate-semialdehyde dehydrogenase (NADH), EC 1.2.1.31
   H2O + Nicotinamide adenine dinucleotide + L 2 Aminoadipate 6 semialdehyde → 2 H+ + Nicotinamide adenine dinucleotide - reduced + L 2 Aminoadipate  (cytosol)

11. Glutarate-semialdehyde:NAD+ oxidoreductase, EC 1.2.1.20
   H2O + Nicotinamide adenine dinucleotide + 5-Oxopentanoate → 2 H+ + Nicotinamide adenine dinucleotide - reduced + Glutarate  (cytosol)
   Genes: WP_091810972.1 or WP_092020146.1

12. Glutaryl-CoA synthetase, EC 6.2.1.6
   ATP + Coenzyme A + Glutarate → ADP + Phosphate + Glutaryl-CoA  (cytosol)
   Genes: WP_092021867.1

13. Glutaryl-CoA dehydrogenase (citosol), EC 1.3.99.7
   Flavin adenine dinucleotide oxidized + H+ + Glutaryl-CoA → Crotonoyl-CoA + CO2 + Flavin adenine dinucleotide reduced  (cytosol)
   Genes: WP_092020615.1

14. Lysine racemase, EC 5.1.1.9
   L-Lysine ⇌ D-Lysine  (cytosol)

15. 2 Oxoadipatelipoamde 2 oxidoreductase decarboxylating and acceptor succinylating, EC 1.2.4.2
   H+ + 2 Oxoadipate + Lipoamide → CO2 + S-Glutaryldihydrolipoamide  (cytosol)
   Genes: WP_092021861.1

16. Glutaryl CoAdihydrolipoamide S succinyltransferase, EC 2.3.1.61
   Coenzyme A + S-Glutaryldihydrolipoamide → Dihydrolipoamide + Glutaryl-CoA  (cytosol)
   Genes: WP_092021859.1

Subsystem: Lysine metabolism